Gut microbiome atlas model msp_0650: beta-Alanine metabolism
Organism: unclassified Agathobaculum (metagenomic species pangenome msp_0650)
5 reactions.
The model file names no subsystems; reactions are grouped by the subsystem or pathway that their identifiers have in BiGG, VMH, KEGG or MetaCyc, so a group may be only a fragment of its pathway.

1. Malonyl-CoA carboxy-lyase (rxn00174), EC 4.1.1.9
   H+ + Malonyl-CoA → CO2 + Acetyl-CoA  (cytosol)

2. L-Aspartate 1-carboxy-lyase (rxn00346), EC 4.1.1.11, 4.1.1.15
   L-Aspartate + H+ → CO2 + beta-Alanine  (cytosol)

3. 3-Aminopropanoate:2-oxoglutarate aminotransferase (rxn00657), EC 2.6.1.19, 2.6.1.55
   2-Oxoglutarate + beta-Alanine ⇌ L-Glutamate + 3-Oxopropanoate  (cytosol)

4. (R)-Pantoate:beta-alanine ligase (AMP-forming) (rxn01791), EC 6.3.2.1
   ATP + beta-Alanine + Pantoate → PPi + AMP + PAN  (cytosol)

5. beta-Aminopropion aldehyde:NAD+ oxidoreductase (rxn00653), EC 1.2.1.3
   H2O + NAD + 3-Aminopropanal → NADH + 2 H+ + beta-Alanine  (cytosol)